Phenylalanine metabolism in Kosakonia radicincitans
Subsystem of 283686.18 (emmamglass/ProbioticsAndWomensHealth), a genome-scale metabolic model of Kosakonia radicincitans. It holds 19 reactions and 36 genes.
The model file names no subsystems; reactions are grouped by the subsystem or pathway that their identifiers have in BiGG, VMH, KEGG or MetaCyc, so a group may be only a fragment of its pathway.
Gene identifiers with a prefix, such as krd:A3780_21195, appear to be sequence matches in KEGG and can belong to other species.

1. 3-Hydroxyadipyl-Coa Dehydrogenase, EC 1.1.1.157, 1.1.1.35
   (3S)-3-Hydroxyadipyl-CoA + NAD ⇌ NADH + H+ + 3-Oxoadipyl-CoA  (cytosol)
   Genes: krd:A3780_21195 or krd:A3780_25810 or krd:A3780_16160

2. Succinyl-CoA:acetyl-CoA C-acyltransferase, EC 2.3.1.-, 2.3.1.16, 2.3.1.174
   Acetyl-CoA + Succinyl-CoA ⇌ 3-Oxoadipyl-CoA + CoA  (cytosol)
   Genes: krd:A3780_16165 or krd:A3780_25805

3. trans-Cinnamate,NADH:oxygen oxidoreductase (2,3-hydroxylating), EC 1.14.12.19
   (E)-Cinnamate + NADH + O2 + H+ → cis-3-(3-Carboxyethenyl)-3,5-cyclohexadiene-1,2-diol + NAD  (cytosol)
   Genes: rxy:Rxyl_2822

4. 2,3-Dehydroadipyl-Coa Hydratase, EC 4.2.1.17
   (3S)-3-Hydroxyadipyl-CoA ⇌ 5-Carboxy-2-pentenoyl-CoA + H2O  (cytosol)
   Genes: krd:A3780_25810 or krd:A3780_21190 or krd:A3780_16160 or dex:HWD60_13890

5. Caffeoyl-CoA O-methyltransferase, EC 2.1.1.104
   Caffeoyl-CoA + S-Adenosyl-L-methionine ⇌ Feruloyl-CoA + S-Adenosyl-homocysteine + H+  (cytosol)
   Genes: rrs:RoseRS_2965

6. N-Benzoylglycine amidohydrolase, EC 3.5.1.32
   Hippurate + H2O ⇌ Glycine + Benzoate  (cytosol)
   Genes: rhn:AMJ98_PB00005 or serm:CLM71_11395 or ssur:ATE40_013020 or lim:L103DPR2_01683 or pphr:APZ00_02125

7. 2-oxopent-4-enoate hydratase, EC 4.2.1.80
   Oxopent-4-enoate + H2O ⇌ 4-Hydroxy-2-oxovalerate  (cytosol)
   Genes: ebw:BWG_0239

8. Phenylpropanoate:NAD+ delta2-oxidoreductase, EC 1.3.1.31
   NADH + H+ + (E)-Cinnamate ⇌ Phenylpropanoate + NAD  (cytosol)
   Genes: nth:Nther_1849

9. 3-phenylpropanoate,NADH:oxygen oxidoreductase (2,3-hydroxylating), EC 1.14.12.19
   Phenylpropanoate + NADH + O2 + H+ → cis-3-(3-carboxyethyl)-3,5-cyclohexadiene-1,2-diol + NAD  (cytosol)
   Genes: rxy:Rxyl_2822

10. Acetaldehyde Dehydrogenase (Acetylating), EC 1.2.1.10
   NAD + CoA + Acetaldehyde ⇌ NADH + Acetyl-CoA + H+  (cytosol)
   Genes: krd:A3780_12375

11. 2-phenylacetamide amidohydrolase, EC 3.5.1.4
   2-Phenylacetamide + H2O + H+ ⇌ PACT + NH3  (cytosol)
   Genes: krd:A3780_03615 or krd:A3780_10750 or lxl:KDY119_03100 or lagg:B0E33_10030 or krd:A3780_16595

12. Phenylacetate-Coa Ligase, EC 6.2.1.30
   ATP + CoA + PACT → PPi + AMP + 2 H+ + Phenylacetyl-CoA  (cytosol)
   Genes: dba:Dbac_1405 or dwd:DSCW_47150 or dalk:DSCA_28400

13. Phenylacetyl-Coa:Oxygen Oxidoreductase (1,2-Epoxidizing), EC 1.14.13.149
   Phenylacetyl-CoA + NADPH + O2 + H+ → 2-(1,2-Epoxy-1,2-dihydrophenyl)acetyl-CoA + H2O + NADP  (cytosol)
   Genes: stri:C7M71_008160 or pcp:JM49_06250 or spon:HME9304_01568

14. phenylacetyl-CoA:quinone oxidoreductase, EC 1.17.5.1
   H2O + 2 Chinone + Phenylacetyl-CoA ⇌ Phenylglyoxylyl-CoA + 2 Quinol  (cytosol)
   Genes: azd:CDA09_15515

15. phenylglyoxylyl-CoA hydrolase, EC 3.1.2.25
   H2O + Phenylglyoxylyl-CoA → CoA + H+ + Benzoylformate  (cytosol)
   Genes: azd:CDA09_15515

16. Phenylalanine Transaminase, EC 2.6.1.1, 2.6.1.5, 2.6.1.57
   L-Glutamate + Phenylpyruvate ⇌ 2-Oxoglutarate + L-Phenylalanine  (cytosol)
   Genes: krd:A3780_26285 or krd:A3780_07880 or kor:AWR26_09115 or krd:A3780_21690

17. D-Phenylalanine:2-oxoglutarate aminotransferase, EC 2.6.1.21
   D-Phenylalanine + 2-Oxoglutarate ⇌ Phenylpyruvate + D-Glutamate  (cytosol)
   Genes: krd:A3780_04105

18. L-Phenylalanine Carboxy-Lyase (Phenylethylamine-Forming), EC 4.1.1.28, 4.1.1.53
   L-Phenylalanine + H+ → Phenethylamine + CO2  (cytosol)
   Genes: hee:hmeg3_01540

19. L-Phenylalanine:Oxygen Oxidoreductase (Decarboxylating), EC 1.11.1.21, 1.11.1.7, 1.13.12.9
   O2 + L-Phenylalanine → H2O + CO2 + 2-Phenylacetamide  (cytosol)
   Genes: krd:A3780_13075